SLC5A2: predicted functional interactions
Reactome functional interaction network. Organism: Homo sapiens.

SLC5A2 has a predicted functional interaction (classifier score) with SLC5A11 (0.91).